# Cyanoamino acid metabolism - Streptomonospora nanhaiensis
KEGG pathway snah00460
Organism: Streptomonospora nanhaiensis (Prokaryotes > Bacteria > Actinomycetota > Streptomonospora)
The steps and any description are KEGG's general ones. This genome's genes are matched to them by orthology.
Class: Metabolism > Metabolism of other amino acids

[Reactions]
* 3-Cyano-L-alanine => gamma-Glutamyl-beta-cyanoalanine. 3-Cyano-L-alanine + L-Glutamate <=> gamma-Glutamyl-beta-cyanoalanine + H2O (R03970, EC 2.3.2.2). Catalysed by gamma-glutamyltranspeptidase / glutathione hydrolase: OUQ99_24235.
* 3-Aminopropiononitrile => gamma-Glutamyl-beta-aminopropiononitrile. 3-Aminopropiononitrile + L-Glutamate <=> gamma-Glutamyl-beta-aminopropiononitrile + H2O (R03971, EC 2.3.2.2). Catalysed by gamma-glutamyltranspeptidase / glutathione hydrolase: OUQ99_24235.
* Dhurrin => (S)-4-Hydroxymandelonitrile. Dhurrin + H2O <=> (S)-4-Hydroxymandelonitrile + beta-D-Glucose (R10035, EC 3.2.1.21). Catalysed by beta-glucosidase: OUQ99_02165, OUQ99_13650, OUQ99_19485; beta-glucosidase: OUQ99_08155, OUQ99_11735, OUQ99_23165.
* Glycine <=> L-Serine. 5,10-Methylenetetrahydrofolate + Glycine + H2O <=> Tetrahydrofolate + L-Serine (R00945, EC 2.1.2.1). Catalysed by glycine hydroxymethyltransferase: OUQ99_25100.
* Prunasin => Mandelonitrile. Prunasin + H2O <=> Mandelonitrile + D-Glucose (R02558, EC 3.2.1.21). Catalysed by beta-glucosidase: OUQ99_02165, OUQ99_13650, OUQ99_19485; beta-glucosidase: OUQ99_08155, OUQ99_11735, OUQ99_23165.
* Amygdalin => Prunasin. Prunasin + D-Glucose <=> Amygdalin + H2O (R02985, EC 3.2.1.21). Catalysed by beta-glucosidase: OUQ99_02165, OUQ99_13650, OUQ99_19485; beta-glucosidase: OUQ99_08155, OUQ99_11735, OUQ99_23165.
* Lotaustralin => (2R)-2-Hydroxy-2-methylbutanenitrile. Lotaustralin + H2O <=> (2R)-2-Hydroxy-2-methylbutanenitrile + beta-D-Glucose (R10039, EC 3.2.1.21). Catalysed by beta-glucosidase: OUQ99_02165, OUQ99_13650, OUQ99_19485; beta-glucosidase: OUQ99_08155, OUQ99_11735, OUQ99_23165.
* Linamarin => Acetone cyanohydrin. Linamarin + H2O <=> Acetone cyanohydrin + beta-D-Glucose (R10040, EC 3.2.1.21). Catalysed by beta-glucosidase: OUQ99_02165, OUQ99_13650, OUQ99_19485; beta-glucosidase: OUQ99_08155, OUQ99_11735, OUQ99_23165.
